guanosine nucleotides degradation I

Organism: Linum usitatissimum
Source: FlaxCyc enzyme list, placed on PMN pathways by enzyme name (computationally predicted pathway/genome database)

Reactions in order:
1. GMP + H2O => guanosine + phosphate (EC 3.1.3.5; RXN-7609)
   no enzyme is linked to this step in the database
2. H+ + H2O + guanosine => ammonium + xanthosine (EC 3.5.4.15; GUANOSINE-DEAMINASE-RXN)
   no enzyme is linked to this step in the database
3. xanthosine + H2O => D-ribofuranose + xanthine (EC 3.2.2.1; RXN0-363)
   no enzyme is linked to this step in the database
4. xanthine + NAD+ + H2O <=> urate + NADH + H+ (EC 1.17.1.4; RXN0-901)
   enzyme: xanthine:NAD+ oxidoreductase, encoded by LUS10034306.G, LUS10041463.G

Genes (2): LUS10034306.G, LUS10041463.G

Identifier: PWY-6607
Pathway class: Guanosine Nucleotide Degradation
Part of: superpathway of guanosine nucleotides degradation (plants)
Evidence in the reference record: computational

Summary (from the reference record of this pathway):
General Background The distinction between nucleoside degradation and salvage is not always straight forward. A general rule is that degradation pathways start with the nucleotide forms and convert them to simpler forms, eventually leading to complete mineralization, while salvage pathways start with either the nucleoside or the free base form, and convert those to the nucleotide forms. Nucleotide recycling is achieved by a combination of both types - a nucleotide is partially degraded via a degradation pathway, but the products are shuttled into a salvage pathway rather then towrds complete mineralization. About This Pathway In most plants, purine nucleotides are completely degraded to CO2 and ammonia via the ureides S-allantoin and allantoate. This degradation proceeds via the intermediates xanthine and urate. The initial step of GMP degradation in this pathway is the conversion of GMP to guanosine, which is degraded to xanthine via xanthosine. A different route from guanosine to xanthine is described in pathway guanosine nucleotides degradation II. Studies in tea leaves and cultured Catharanthus roseus cells showed that guanosine deaminase activity was much higher than that of guanine deaminase, indicating that degradation of GMP via the pathway depicted here is likely to be the major route in this plant. However, the guanosine deaminase enzymatic activity has not been reported from other sources. Regardless of the exact steps leading to its formation, xanthine is converted to urate by xanthine dehydrogenase [PMID 14726515], and the latter is converted to S-allantoin as described in urate degradation to allantoin.
